Carbohydrate-active enzymes of one genome, by CAZy family (locus or protein name [GenBank protein]).
Glycoside Hydrolases (GH) in 17 proteins; GlycosylTransferases (GT) in 23 proteins; Carbohydrate Esterases (CE) in 5 proteins; Carbohydrate-Binding Modules (CBM) in 3 proteins

GH3 (1): Cp262_1899 (NagA) [AKP09530.1]
GH13 (2): Cp262_0854 (GlgE) [AKP08519.1]; Cp262_0045 (MalL) [AKP07716.1]
GH15 (1): Cp262_1990 [AKP09613.1]
GH25 (1): Cp262_0065 [AKP07735.1]
GH32 (1): Cp262_0781 (ScrB) [AKP08447.1]
GH33 (1): Cp262_0396 (NanH) [AKP08063.2]
GH76 (1): Cp262_1830 [AKP09467.2]
GH77 (1): Cp262_1513 (MalQ) [ARX64278.1]
GH183 (1): Cp262_0191 [AKP07861.2]
GHnc (4): Cp262_0677 (RpfB) [AKP08343.1]; Cp262_0592 (RpfA) [AKP08258.1]; Cp262_0709 (LpqU) [AKP08375.1]; Cp262_0613 [AKP08279.1]
GT2 (4): Cp262_0510 (WbbL) [AKP08176.1]; Cp262_1925 [AKP09555.1]; Cp262_1014 (Ppm1) [AKP08678.1]; Cp262_0109 (Glft1) [AKP07779.2]
GT4 (5): Cp262_1418 (PimB) [AKP09078.1]; Cp262_1181 (PimA) [AKP08844.1]; Cp262_1904 [AKP09535.1]; Cp262_0249 (MshA) [AKP07918.1]; Cp262_0783 (GlgA) [AKP08449.2]
GT20 (1): Cp262_1725 (OtsA) [AKP09370.1]
GT28 (1): Cp262_1394 (MurG) [AKP09057.1]
GT35 (1): Cp262_1344 (GlgP) [AKP09007.1]
GT39 (1): Cp262_0670 [AKP08336.2]
GT51 (2): Cp262_1997 (Pbp1A) [AKP09620.1]; Cp262_0194 (Pbpb1) [AKP07864.1]
GT53 (1): Cp262_0100 (EmbC) [AKP07770.1]
GT81 (1): Cp262_0777 [AKP08443.1]
GT85 (1): Cp262_0101 (AftA) [AKP07771.1]
GT87 (2): Cp262_1967 [AKP09594.1]; Cp262_1790 [AKP09430.1]
GT89 (1): Cp262_1921 [AKP09551.1]
GT119 (2): Cp262_1395 (Ftsw1) [AKP09058.1]; Cp262_0033 (FtsW) [AKP07704.1]
CE1 (2): Cp262_1920 (CmtB) [AKP09550.1]; Cp262_1918 (CmtC) [ARX64342.1]
CE9 (1): Cp262_2021 (Naga1) [AKP09643.1]
CE14 (2): Cp262_0764 (MshB) [AKP08430.1]; Cp262_0718 (McA) [AKP08384.1]
CBM48+GH13 (3): Cp262_0700 (PulA) [AKP08366.1]; Cp262_0853 (GlgB) [AKP08518.1]; Cp262_1365 (Glgx1) [AKP09028.1]

Name of this entry: Corynebacterium pseudotuberculosis 262.